Organism: Sphaerochaeta halotolerans. Proteins placed by automatic annotation (unreviewed entries).

Sub-pathway: D-fructose 6-phosphate from N-acetylneuraminate
Step 5 of 5: glucosamine-6-phosphate deaminase (EC 3.5.99.6). Genes: nagB (DYP60_07840, A0A372MG40)
  alpha-D-glucosamine 6-phosphate + H2O = beta-D-fructose 6-phosphate + NH4(+) [RHEA:12172]

Pathway: N-acetylneuraminate degradation (amino-sugar metabolism) in Sphaerochaeta halotolerans.
